Pathway: Salmonella infection - Mauremys reevesii (Reeves's turtle)
KEGG pathway mrv05132
Organism: Mauremys reevesii (Reeves's turtle) (Eukaryotes > Animals > Reptiles > Testudines)
Projected from a reference pathway through KEGG orthologs, so not all of it need apply to this organism.
Class: Human Diseases > Infectious disease: bacterial

[Interactions and regulation (reference wiring, genes placed by orthology)]
* RAB5A/RAB5B/RAB5C binds PIK3C3.
* RAB7A/RAB7B binds RILP.
* RILP binds the complex of DYNC2H1 group (DYNC2H1, DYNC1I2, DYNC1I1, DYNC1LI2, DYNC1LI1, DYNC2LI1, DYNLL1, DYNLL2, DYNLRB1, DYNLRB2, DYNLT1, DYNLT3, LOC120403590, LOC120403790) + DCTN1 group (DCTN1, DCTN2, DCTN3, DCTN4, DCTN5, DCTN6, ACTR1A, ACTR1B, ACTR10, LOC120408517).
* The complex of DYNC2H1 group + DCTN1 group binds the complex of TUBA1B group (TUBA1B, TUBA1A, LOC120372463, LOC120374723, LOC120374724, LOC120390990, LOC120393414, LOC120395364, LOC120395365, LOC120395366, LOC120395367, LOC120408631, LOC120408641) + TUBB1 group (TUBB1, TUBB3, TUBB4B, TUBB4A, TUBB, TUBB6, LOC120396473, LOC120396475).
* RAB7A/RAB7B binds FYCO1.
* FYCO1 binds KIF5C group (KIF5C, KIF5A, KIF5B, KLC2, KLC3, KLC4, LOC120404527).
* KIF5C group binds the complex of TUBA1B group + TUBB1 group.
* ARL8B/ARL8A/LOC120395732 binds PLEKHM2.
* PLEKHM2 activates KIF5C group.
* The complex of EXOC7 + EXOC2 + EXOC5 binds EXOC4.
* PLEKHM2 inhibits RAB9A/RAB9B.
* RAB9A/RAB9B indirectly activates M6PR.
* RAB9A/RAB9B binds GCC2.
* GCC2 binds STX10.
* PFN2 group (PFN2, PFN1, PFN3, PFN4, LOC120397299, LOC120406588) indirectly activates ACTB group (ACTB, ACTG1, ACTL8, ACTBL2, LOC120373001, LOC120374144, LOC120374473).
* FLNA indirectly activates ACTB group.
* The complex of ANXA2 + S100A10 binds AHNAK/AHNAK2.
* AHNAK/AHNAK2 binds ACTB group.
* RALA activates the complex of EXOC2 + EXOC4 + EXOC5.
* ARHGEF26 activates RHOG/120372068 [RHOG].
* RHOG/120372068 [RHOG] activates ELMO1/ELMO2.
* CDC42 indirectly activates NOD1 and PAK1/PAK3.
* PAK1/PAK3 activates MYO6 and RAF1 by phosphorylation.
* MYO6 indirectly activates PIK3CA group (PIK3CA, PIK3CB, PIK3CD, PIK3CG, PIK3C2A, PIK3C2B, PIK3C2G).
* PIK3CA group is linked to CYTH3 group (CYTH3, CYTH1, CYTH4, 120388293 [CYTH]) via Phosphatidylinositol-3,4,5-trisphosphate.
* PIK3CA group is linked to SNX33/SNX18/120400663 [SNX9_18_33] via 1-Phosphatidyl-1D-myo-inositol 3,4-bisphosphate.
* SNX33/SNX18/120400663 [SNX9_18_33] indirectly activates WASL and DNM2.
* CYTH3 group activates ARF6/LOC120388712.
* ARF6/LOC120388712 activates ARF1/120385071 [ARF1_2].
* ARF1/120385071 [ARF1_2] activates the complex of WASF3/LOC120371422 + ABI1 + NCKAP1/NCKAP1L + CYFIP2/CYFIP1.
* The complex of WASF3/LOC120371422 + ABI1 + NCKAP1/NCKAP1L + CYFIP2/CYFIP1 activates ACTR2 group (ACTR2, ACTR3, ACTR3B, ARPC5, ARPC5L, ARPC4, ARPC3, ARPC1A, ARPC1B, ARPC2, LOC120369118).
* ACTR2 group activates ACTB group.
* RAF1 activates MAP2K1/MAP2K2 by phosphorylation.
* MAP2K1/MAP2K2 activates MAPK1/MAPK3 by phosphorylation.
* MAPK1/MAPK3 activates FOS/JUN.
* FOS/JUN induces expression of TNF, LOC120397289/LOC120399668, IL6 and 120406411 [IL8] group (120406411 [IL8], 120406412 [IL8], 120406413 [IL8], 120406445 [IL8], 120406446 [IL8], 120406447 [IL8], 120406448 [IL8], 120406556 [IL8]).
* NOD1 activates RIPK2/120384459 [RIPK2].
* RIPK2/120384459 [RIPK2] indirectly activates the complex of NFKB1 + RELA.
* The complex of NFKB1 + RELA induces expression of TNF, LOC120397289/LOC120399668, IL6 and 120406411 [IL8] group.
* RHOA/120388814 [RHOA] activates ROCK2.
* RHOA/120388814 [RHOA] indirectly activates NOD1.
* ROCK2 activates FHOD1 and MYL2 group (MYL2, MYL5, MYL7, MYL9, MYL10, MYL11, LOC120397467, LOC120397469) by phosphorylation.
* RAC1 indirectly activates NOD1 and PAK1/PAK3.
* RAC1 activates the complex of WASF3/LOC120371422 + ABI1 + NCKAP1/NCKAP1L + CYFIP2/CYFIP1.
* HSP90AB1/HSP90AA1/HSP90B1 activates RIPK2/120384459 [RIPK2].
* CSE1L activates KPNA1/KPNA4/KPNA3.
* KPNA1/KPNA4/KPNA3 activates the complex of NFKB1 + RELA.
* PKN1/LOC120393258 indirectly inhibits the complex of NFKB1 + RELA.
* The complex of LY96 + TLR4 activates the complex of MYD88 + TIRAP.
* The complex of MYD88 + TIRAP activates IRAK1/IRAK4.
* IRAK1/IRAK4 activates TRAF6.
* TRAF6 activates the complex of MAP3K7 + TAB1/TAB2/TAB3.
* The complex of MAP3K7 + TAB1/TAB2/TAB3 activates the complex of IKBKB + CHUK + IKBKG, MAP2K3/MAP2K6 and MAP2K4 by phosphorylation.
* The complex of IKBKB + CHUK + IKBKG phosphorylates NFKBIA and RPS3.
* NFKBIA dissociates from the complex of NFKB1 + RELA.
* RPS3 activates the complex of NFKB1 + RELA.
* MAP2K4 activates MAPK8/MAPK9/MAPK10 by phosphorylation.
* MAPK8/MAPK9/MAPK10 activates FOS/JUN by phosphorylation.
* MAP2K3/MAP2K6 activates MAPK1/MAPK3 and MAPK11 group (MAPK11, MAPK12, MAPK14, MAPK13) by phosphorylation.
* MAPK11 group activates FOS/JUN.
* TLR2/120390761 [TLR2]/120407011 [TLR2] activates the complex of MYD88 + TIRAP.
* The complex of MYD88 + TIRAP activates IRAK1/IRAK4.
* The complex of SKP1 + FBXO22 activates NFKBIA by ubiquitination.
* TLR5/120408927 [TLR5] activates MYD88.
* MYD88 activates IRAK1/IRAK4.
* TLR9 activates MYD88.
* HRAS activates RAF1.
* CTNNB1 activates TCF7 group (TCF7, TCF7L1, TCF7L2, LEF1).
* TCF7 group induces expression of MYC.
* TNF activates LOC120400408.
* LOC120400408 activates the complex of TRADD + TRAF2/LOC120392446/LOC120392485 + RIPK1 + BIRC2.
* The complex of TRADD + TRAF2/LOC120392446/LOC120392485 + RIPK1 + BIRC2 activates the complex of MAP3K7 + TAB1/TAB2/TAB3 and FADD.
* The complex of TRADD + TRAF2/LOC120392446/LOC120392485 + RIPK1 + BIRC2 activates RIPK3 by phosphorylation.
* FADD activates CASP8/LOC120374760.
* CASP8/LOC120374760 activates CASP3 and CASP7/120399323 [CASP7].
* RIPK3 activates MLKL by phosphorylation.
* GAPDH activates the complex of TRADD + TRAF2/LOC120392446/LOC120392485 + RIPK1 + BIRC2.
* RHOB/RHOH indirectly activates AKT2/AKT3/AKT1.
* AKT2/AKT3/AKT1 indirectly inhibits CASP3.
* TRAF6 indirectly inhibits BCL2.
* TRAF6 indirectly activates BAK1/LOC120388365/LOC120388370.
* BAK1/LOC120388365/LOC120388370 indirectly activates 120374627 [CYC]/120398714 [CYC].
* TNFSF10 activates 120397671 [TNFRSF10A_B]/120403085 [TNFRSF10A_B].
* 120397671 [TNFRSF10A_B]/120403085 [TNFRSF10A_B] activates FADD.
* AKT2/AKT3/AKT1 indirectly inhibits the complex of LOC120395022 group (LOC120395022, LOC120395026, LOC120395027, LOC120403206, LOC120403207, LOC120403214, LOC120404080) + 120387352 [CASP1].
* The complex of LOC120395022 group + 120387352 [CASP1] indirectly activates 120387352 [CASP1].
* 120387352 [CASP1] activates IL18 and LOC120397289/LOC120399668.
* LOC120403840/LOC120403842/LOC120403845 activates the complex of LOC120395022 group + 120387352 [CASP1].
* RAC1 indirectly activates 120387352 [CASP1].
* 120387352 [CASP1] indirectly activates 120387352 [CASP1].

[Genes]
* GAPDH (120375638): glyceraldehyde-3-phosphate dehydrogenase [K00134; EC 1.2.1.12]
* PIK3C3 (120408432): phosphatidylinositol 3-kinase catalytic subunit type 3 [K00914; EC 2.7.1.137]
* PIK3CA (120371749): phosphatidylinositol 4,5-bisphosphate 3-kinase catalytic subunit alpha isoform [K00922; EC 2.7.1.153]
* PIK3CB (120371816): phosphatidylinositol 4,5-bisphosphate 3-kinase catalytic subunit beta isoform isoform X1 [K00922; EC 2.7.1.153]
* PIK3CD (120387926): phosphatidylinositol 4,5-bisphosphate 3-kinase catalytic subunit delta isoform [K00922; EC 2.7.1.153]
* PIK3C2A (120402992): phosphatidylinositol-4-phosphate 3-kinase [K00923; EC 2.7.1.154]
* PIK3C2B (120403823): phosphatidylinositol-4-phosphate 3-kinase [K00923; EC 2.7.1.154]
* PIK3C2G (120408032): phosphatidylinositol-4-phosphate 3-kinase [K00923; EC 2.7.1.154]
* 120387352: caspase-1-like isoform X1 [K01370; EC 3.4.22.36]
* CTNNB1 (120397749): catenin beta 1 [K02105]
* LOC120388365 (120388365): apoptosis regulator BAX-like isoform X1 [K02159]
* LOC120388370 (120388370): apoptosis regulator BAX-like isoform X1 [K02159]
* BCL2 (120398465): apoptosis regulator Bcl-2 isoform X1 [K02161]
* CASP3 (120406161): caspase-3 [K02187; EC 3.4.22.56]
* FADD (120402879): FAS-associated death domain protein [K02373]
* NFKB1 (120405938): nuclear factor NF-kappa-B p105 subunit isoform X1 [K02580]
* TCF7 (120370469): transcription factor 7 isoform X1 [K02620]
* HRAS (120405072): GTPase HRas [K02833]
* RIPK1 (120396472): receptor-interacting serine/threonine-protein kinase 1 isoform X1 [K02861; EC 2.7.11.1]
* RPS3 (120384747): small subunit ribosomal protein S3e [K02985]
* SKP1 (120369650): S-phase kinase-associated protein 1 [K03094]
* TNF (120392459): tumor necrosis factor isoform X1 [K03156]
* LOC120400408 (120400408): tumor necrosis factor receptor superfamily member 1A-like isoform X1 [K03158]
* TRADD (120384429): tumor necrosis factor receptor type 1-associated DEATH domain protein [K03171]
* TRAF2 (120386646): TNF receptor-associated factor 2 isoform X1 [K03173; EC 2.3.2.27]
* LOC120392446 (120392446): TNF receptor-associated factor 2-like [K03173; EC 2.3.2.27]
* LOC120392485 (120392485): TNF receptor-associated factor 2-like [K03173; EC 2.3.2.27]
* TRAF6 (120404545): TNF receptor-associated factor 6 isoform X1 [K03175; EC 2.3.2.27]
* TXN2 (120371298): thioredoxin [K03671]
* 120408585: thioredoxin [K03671]
* HSP90AB1 (120400383): heat shock protein HSP 90-beta [K04079]
* HSP90AA1 (120404508): heat shock protein HSP 90-alpha [K04079]
* RAF1 (120409502): RAF proto-oncogene serine/threonine-protein kinase isoform X1 [K04366; EC 2.7.11.1]
* MAP2K1 (120373628): dual specificity mitogen-activated protein kinase kinase 1 isoform X1 [K04368; EC 2.7.12.2]
* MAP2K2 (120391732): dual specificity mitogen-activated protein kinase kinase 2 [K04369; EC 2.7.12.2]
* MAPK1 (120386132): mitogen-activated protein kinase 1 [K04371; EC 2.7.11.24]
* MAPK3 (120404454): mitogen-activated protein kinase 3 isoform X1 [K04371; EC 2.7.11.24]
* MYC (120398075): myc proto-oncogene protein isoform X1 [K04377]
* FOS (120405405): proto-oncogene c-Fos [K04379]
* RAC1 (120372984): ras-related C3 botulinum toxin substrate 1 isoform X1 [K04392]
* CDC42 (120387901): cell division control protein 42 homolog isoform X1 [K04393]
* 120399323: caspase 7 [K04397; EC 3.4.22.60]
* CASP7 (120409074): caspase-7 [K04397; EC 3.4.22.60]
* CASP8 (120374759): caspase-8 isoform X1 [K04398; EC 3.4.22.61]
* LOC120374760 (120374760): caspase 8 [K04398; EC 3.4.22.61]
* TAB1 (120372053): TGF-beta-activated kinase 1 and MAP3K7-binding protein 1 isoform X1 [K04403]
* TAB2 (120400767): TGF-beta-activated kinase 1 and MAP3K7-binding protein 2 isoform X1 [K04404]
* PAK1 (120391328): serine/threonine-protein kinase PAK 1 [K04409; EC 2.7.11.1]
* MAP3K7 (120400505): mitogen-activated protein kinase kinase kinase 7 isoform X1 [K04427; EC 2.7.11.25]
* MAP2K4 (120383189): dual specificity mitogen-activated protein kinase kinase 4 isoform X1 [K04430; EC 2.7.12.2]
* MAP2K3 (120373319): dual specificity mitogen-activated protein kinase kinase 3 isoform X1 [K04432; EC 2.7.12.2]
* MAP2K6 (120383171): dual specificity mitogen-activated protein kinase kinase 6 isoform X1 [K04433; EC 2.7.12.2]
* FLNA (120388642): filamin-A isoform X1 [K04437]
* MAPK8 (120368657): mitogen-activated protein kinase 8 isoform X1 [K04440; EC 2.7.11.24]
* MAPK9 (120369865): mitogen-activated protein kinase 9 isoform X1 [K04440; EC 2.7.11.24]
* MAPK10 (120405833): mitogen-activated protein kinase 10 isoform X1 [K04440; EC 2.7.11.24]
* MAPK11 (120389525): mitogen-activated protein kinase 11 isoform X1 [K04441; EC 2.7.11.24]
* MAPK12 (120389611): mitogen-activated protein kinase 12 isoform X1 [K04441; EC 2.7.11.24]
* MAPK14 (120403531): mitogen-activated protein kinase 14 isoform X1 [K04441; EC 2.7.11.24]
* MAPK13 (120404342): mitogen-activated protein kinase 13 [K04441; EC 2.7.11.24]
* JUN (120370011): transcription factor AP-1 [K04448]
* AKT2 (120388568): RAC-beta serine/threonine-protein kinase [K04456; EC 2.7.11.1]
* AKT3 (120401029): RAC-gamma serine/threonine-protein kinase isoform X1 [K04456; EC 2.7.11.1]
* AKT1 (120405059): RAC-alpha serine/threonine-protein kinase [K04456; EC 2.7.11.1]
* CHUK (120368653): inhibitor of nuclear factor kappa-B kinase subunit alpha [K04467; EC 2.7.11.10]
* TCF7L1 (120397584): transcription factor 7-like 1 isoform X1 [K04490]
* TCF7L2 (120409598): transcription factor 7-like 2 isoform X1 [K04491]
* LEF1 (120406221): lymphoid enhancer-binding factor 1 isoform X1 [K04492]
* 120388814: transforming protein RhoA-like [K04513]
* RHOA (120409295): transforming protein RhoA isoform X1 [K04513]
* LOC120397289 (120397289): interleukin-1 beta-like [K04519]
* LOC120399668 (120399668): interleukin-1 beta-like [K04519]
* DCTN1 (120406343): dynactin subunit 1 isoform X1 [K04648]
* TNFSF10 (120372443): tumor necrosis factor ligand superfamily member 10 [K04721]
* 120397671: tumor necrosis factor receptor superfamily member 10A-like isoform X1 [K04722]
* 120403085: tumor necrosis factor receptor superfamily member 6-like [K04722]
* MYD88 (120397823): myeloid differentiation primary response protein MyD88 [K04729]
* IRAK1 (120388499): interleukin-1 receptor-associated kinase 1 [K04730; EC 2.7.11.1]
* IRAK4 (120386280): interleukin-1 receptor-associated kinase 4 isoform X1 [K04733; EC 2.7.11.1]
* NFKBIA (120405241): NF-kappa-B inhibitor alpha [K04734]
* RELA (120369204): transcription factor p65 isoform X1 [K04735]
* LY96 (120398259): lymphocyte antigen 96 isoform X1 [K05400]
* TIRAP (120375449): toll-interleukin 1 receptor (TIR) domain-containing adaptor protein [K05403]
* IL6 (120398388): interleukin-6 [K05405]
* IL18 (120375607): interleukin-18 [K05482]
* ACTB (120372849): actin, cytoplasmic 1 [K05692]
* LOC120373001 (120373001): actin, cytoplasmic type 5-like [K05692]
* LOC120374144 (120374144): actin, cytoplasmic type 5 [K05692]
* LOC120374473 (120374473): actin, cytoplasmic type 5-like [K05692]
* ACTG1 (120383175): actin, cytoplasmic 2 [K05692]
* ACTL8 (120387832): actin-like protein 8 isoform X1 [K05692]
* ACTBL2 (120407736): beta-actin-like protein 2 [K05692]
* PAK3 (120372028): serine/threonine-protein kinase PAK 3 isoform X1 [K05733; EC 2.7.11.1]
* CYFIP2 (120370331): cytoplasmic FMR1 interacting protein [K05749]
* CYFIP1 (120398350): cytoplasmic FMR1 interacting protein [K05749]
* NCKAP1 (120374756): NCK-associated protein 1 [K05750]
* NCKAP1L (120391097): NCK-associated protein 1 [K05750]
* ARPC5 (120369937): actin-related protein 2/3 complex subunit 5 [K05754]
* ARPC5L (120386825): actin-related protein 2/3 complex subunit 5-like protein [K05754]
* ARPC4 (120409415): actin-related protein 2/3 complex subunit 4 [K05755]
* ARPC3 (120385999): actin-related protein 2/3 complex subunit 3 [K05756]
* ARPC1A (120373312): actin-related protein 2/3 complex subunit 1A [K05757]
* ARPC1B (120373313): actin-related protein 2/3 complex subunit 1B [K05757]
* ARPC2 (120374686): actin-related protein 2/3 complex subunit 2 isoform X1 [K05758]
* PFN2 (120371335): profilin-2 isoform X1 [K05759]
* PFN1 (120381755): profilin-1 [K05759]
* LOC120397299 (120397299): profilin-2-like [K05759]
* PFN3 (120401995): profilin-3 [K05759]
* PFN4 (120402132): profilin-4 [K05759]
* LOC120406588 (120406588): profilin-1-like [K05759]
* PKN1 (120391370): serine/threonine-protein kinase N1 isoform X1 [K06071; EC 2.7.11.13]
* LOC120393258 (120393258): LOW QUALITY PROTEIN: serine/threonine-protein kinase N1-like [K06071; EC 2.7.11.13]
* LOC120371422 (120371422): wiskott-Aldrich syndrome protein family member 3-like isoform X1 [K06083]
* WASF3 (120395657): wiskott-Aldrich syndrome protein family member 3 isoform X1 [K06083]
* EXOC4 (120395353): exocyst complex component 4 isoform X1 [K06111]
* PTPRC (120371015): receptor-type tyrosine-protein phosphatase C [K06478; EC 3.1.3.48]
* PODXL (120395330): podocalyxin-like [K06817]
* EXOC7 (120383340): exocyst complex component 7 isoform X1 [K07195]
* IKBKB (120397038): inhibitor of nuclear factor kappa-B kinase subunit beta isoform X1 [K07209; EC 2.7.11.10]
* IKBKG (120388769): NF-kappa-B essential modulator isoform X1 [K07210]
* LOC120372463 (120372463): tubulin alpha-3 chain isoform X1 [K07374]
* LOC120374723 (120374723): tubulin alpha-1D chain [K07374]
* LOC120374724 (120374724): tubulin alpha-4A chain [K07374]
* TUBA1B (120390845): tubulin alpha-1B chain isoform X1 [K07374]
* TUBA1A (120390925): tubulin alpha-1A chain [K07374]
* LOC120390990 (120390990): tubulin alpha-1C chain [K07374]
* LOC120393414 (120393414): tubulin alpha-8 chain isoform X1 [K07374]
* LOC120395364 (120395364): tubulin alpha-3 chain-like [K07374]
* LOC120395365 (120395365): tubulin alpha-3 chain-like isoform X1 [K07374]
* LOC120395366 (120395366): tubulin alpha-3 chain-like [K07374]
* LOC120395367 (120395367): tubulin alpha-3 chain [K07374]
* LOC120408631 (120408631): tubulin alpha-8 chain-like isoform X1 [K07374]
* LOC120408641 (120408641): tubulin alpha-8 chain isoform X1 [K07374]
* TUBB1 (120381123): tubulin beta-1 chain isoform X1 [K07375]
* TUBB3 (120384676): tubulin beta-3 chain [K07375]
* TUBB4B (120386745): tubulin beta-4B chain [K07375]
* TUBB4A (120391072): tubulin beta-4A chain [K07375]
* TUBB (120392506): tubulin beta chain [K07375]
* LOC120396473 (120396473): tubulin beta-1 chain-like [K07375]
* LOC120396475 (120396475): tubulin beta-2 chain isoform X1 [K07375]
* TUBB6 (120399217): tubulin beta-6 chain isoform X1 [K07375]
* RALA (120398084): ras-related protein Ral-A [K07834]
* RHOB (120401928): Ras homolog gene family, member B [K07856]
* 120372068: rho-related GTP-binding protein RhoG-like isoform X1 [K07863]
* RHOG (120378555): rho-related GTP-binding protein RhoG [K07863]
* RHOJ (120404477): rho-related GTP-binding protein RhoJ [K07864]
* RHOH (120407131): Ras homolog gene family, member H [K07873]
* RAB5A (120398106): ras-related protein Rab-5A [K07887]
* RAB5B (120391170): ras-related protein Rab-5B [K07888]
* RAB5C (120392201): ras-related protein Rab-5C [K07889]
* RAB7A (120409085): ras-related protein Rab-7a [K07897; EC 3.6.5.2]
* RAB7B (120404475): ras-related protein Rab-7b isoform X1 [K07898]
* RAB9A (120409594): ras-related protein Rab-9A [K07899]
* RAB9B (120372518): ras-related protein Rab-9B [K07900]
* 120385071: ADP-ribosylation factor 2 [K07937]
* ARF1 (120397977): ADP-ribosylation factor 1 isoform X1 [K07937]
* LOC120388712 (120388712): ADP-ribosylation factor 6-like [K07941]
* ARF6 (120404818): ADP-ribosylation factor 6 [K07941]
* ARL8B (120369133): ADP-ribosylation factor-like protein 8B [K07955]
* LOC120395732 (120395732): ADP-ribosylation factor-like protein 8B isoform X1 [K07955]
* ARL8A (120405087): ADP-ribosylation factor-like protein 8A [K07955]
* NOD1 (120398816): nucleotide-binding oligomerization domain-containing protein 1 [K08727]
* 120374627: cytochrome c [K08738]
* 120398714: cytochrome c [K08738]
* 120384459: receptor-interacting serine/threonine-protein kinase 2-like [K08846; EC 2.7.11.1]
* RIPK2 (120399286): receptor-interacting serine/threonine-protein kinase 2 [K08846; EC 2.7.11.1]
* RIPK3 (120381149): receptor-interacting serine/threonine-protein kinase 3 isoform X1 [K08847; EC 2.7.11.1]
* MLKL (120384303): mixed lineage kinase domain-like protein [K08849; EC 2.7.11.1]
* HSP90B1 (120370120): heat shock protein 90kDa beta [K09487]
* 120406411: interleukin-8-like [K10030]
* 120406412: interleukin-8-like [K10030]
* 120406413: interleukin-8-like [K10030]
* 120406445: interleukin-8-like [K10030]
* 120406446: interleukin-8-like [K10030]
* 120406447: interleukin-8-like [K10030]
* 120406448: interleukin-8-like [K10030]
* 120406556: alveolar macrophage chemotactic factor-like [K10030]
* M6PR (120404265): cation-dependent mannose-6-phosphate receptor isoform X1 [K10089]
* 120390761: toll-like receptor 2 [K10159]
* TLR2 (120406276): toll-like receptor 2 isoform X1 [K10159]
* 120407011: toll-like receptor 2 type-2 isoform X1 [K10159]
* TLR4 (120386592): toll-like receptor 4 isoform X1 [K10160]
* TLR9 (120369049): LOW QUALITY PROTEIN: toll-like receptor 9 [K10161]
* TLR5 (120402053): toll-like receptor 5 [K10168]
* 120408927: toll-like receptor 5 [K10168]
* FBXO22 (120373902): F-box only protein 22 [K10302]
* MYL2 (120385881): myosin regulatory light chain 2, ventricular/cardiac muscle isoform [K10351]
* MYO6 (120401338): unconventional myosin-VI isoform X6 [K10358]
* KIF5C (120374806): kinesin heavy chain isoform X1 [K10396; EC 5.6.1.3]
* KIF5A (120391318): kinesin heavy chain isoform X1 [K10396; EC 5.6.1.3]
* KIF5B (120397652): kinesin-1 heavy chain isoform X1 [K10396; EC 5.6.1.3]
* KLC2 (120369342): kinesin light chain 2 isoform X1 [K10407]
* KLC3 (120388095): kinesin light chain 3 isoform X1 [K10407]
* KLC4 (120402370): kinesin light chain 4 isoform X1 [K10407]
* LOC120404527 (120404527): kinesin light chain 1 isoform X4 [K10407]
* LOC120403590 (120403590): cytoplasmic dynein 1 heavy chain 1 isoform X1 [K10413]
* LOC120403790 (120403790): cytoplasmic dynein 1 heavy chain 1-like isoform X2 [K10413]
* DYNC2H1 (120409058): cytoplasmic dynein 2 heavy chain 1 isoform X1 [K10414]
* DYNC1I2 (120374732): cytoplasmic dynein 1 intermediate chain 2 isoform X1 [K10415]
* DYNC1I1 (120397016): cytoplasmic dynein 1 intermediate chain 1 isoform X1 [K10415]
* DYNC1LI2 (120384167): cytoplasmic dynein 1 light intermediate chain 2 isoform X1 [K10416]
* DYNC1LI1 (120398134): cytoplasmic dynein 1 light intermediate chain 1 isoform X1 [K10416]
* DYNC2LI1 (120401950): cytoplasmic dynein 2 light intermediate chain 1 isoform X1 [K10417]
* DYNLL1 (120385959): dynein light chain 1, cytoplasmic [K10418]
* DYNLL2 (120387516): dynein light chain 2, cytoplasmic [K10418]
* DYNLRB1 (120379725): dynein light chain roadblock-type 1 [K10419]
* DYNLRB2 (120384630): dynein light chain roadblock-type 2 [K10419]
* DYNLT1 (120400892): dynein light chain Tctex-type 1 isoform X1 [K10420]
* DYNLT3 (120409127): dynein light chain Tctex-type 3 isoform X1 [K10420]
* DCTN2 (120391087): dynactin subunit 2 isoform X1 [K10424]
* DCTN3 (120407971): dynactin subunit 3 [K10425]
* LOC120408517 (120408517): dynactin subunit 3-like [K10425]
* DCTN4 (120370002): dynactin subunit 4 isoform X1 [K10426]
* DCTN5 (120373018): dynactin subunit 5 [K10427]
* DCTN6 (120407189): dynactin subunit 6 isoform X1 [K10428]
* ELMO1 (120397485): engulfment and cell motility protein 1 [K12366]
* MYL5 (120408474): myosin light chain 5 [K12753]
* MYL7 (120396657): myosin regulatory light chain 2, atrial isoform [K12754]
* MYL9 (120380916): myosin regulatory light polypeptide 9 isoform X1 [K12755]
* MYL10 (120387393): myosin regulatory light chain 10 isoform X1 [K12756]
* LOC120397467 (120397467): myosin regulatory light chain 2, smooth muscle minor isoform [K12757]
* LOC120397469 (120397469): myosin regulatory light chain 12B-like [K12757]
* MYL11 (120403350): myosin regulatory light chain 2, skeletal muscle isoform [K12758]
* TAB3 (120372302): TAK1-binding protein 3 [K12793]
* LOC120395022 (120395022): caspase a-like [K12799]
* LOC120395026 (120395026): uncharacterized protein LOC120395026 [K12799]
* LOC120395027 (120395027): apoptosis-associated speck-like protein containing a CARD [K12799]
* LOC120403206 (120403206): apoptosis-associated speck-like protein containing a CARD isoform X1 [K12799]
* LOC120403207 (120403207): apoptosis-associated speck-like protein containing a CARD [K12799]
* LOC120403214 (120403214): apoptosis-associated speck-like protein containing a CARD [K12799]
* LOC120404080 (120404080): apoptosis-associated speck-like protein containing a CARD [K12799]
* LOC120403840 (120403840): NACHT, LRR and PYD domains-containing protein 3-like [K12800]
* LOC120403842 (120403842): NACHT, LRR and PYD domains-containing protein 3-like isoform X1 [K12800]
* LOC120403845 (120403845): NACHT, LRR and PYD domains-containing protein 3-like [K12800]
* ARHGEF26 (120372447): rho guanine nucleotide exchange factor 26 isoform X1 [K13744]
* RILP (120387163): rab-interacting lysosomal protein isoform X1 [K13883]
* BAK1 (120404933): bcl-2 homologous antagonist/killer [K14021]
* PLEKHM2 (120387904): pleckstrin homology domain-containing family M member 2 isoform X1 [K15348]
* BIRC2 (120371556): baculoviral IAP repeat-containing protein 2 [K16060]
* ACTR1A (120368548): alpha-centractin [K16575]
* ACTR1B (120398019): beta-centractin isoform X1 [K16575]
* ACTR10 (120404211): actin-related protein 10 [K16576]
* ANXA2 (120373694): annexin A2 isoform X1 [K17092]
* LOC120369118 (120369118): actin-related protein 2-B-like [K17260]
* ACTR2 (120400672): actin-related protein 2 isoform X1 [K17260]
* S100A10 (120390281): protein S100-A10 [K17274]
* ROCK2 (120400793): rho-associated protein kinase 2 isoform X1 [K17388; EC 2.7.11.39]
* EXOC2 (120397799): exocyst complex component 2 isoform X1 [K17637]
* SNX33 (120373808): sorting nexin-33 [K17923]
* 120400663: sorting nexin-9 isoform X1 [K17923]
* SNX18 (120407666): sorting nexin-18 [K17923]
* CSE1L (120380309): exportin-2 (importin alpha re-exporter) [K18423]
* CYTH3 (120374156): cytohesin-3 isoform X1 [K18441]
* CYTH1 (120383210): cytohesin-1 isoform X1 [K18441]
* 120388293: cytohesin-2 [K18441]
* CYTH4 (120395908): cytohesin-4 isoform X1 [K18441]
* ACTR3 (120374798): actin-related protein 3 [K18584]
* ACTR3B (120398033): LOW QUALITY PROTEIN: actin-related protein 3B [K18584]
* ELMO2 (120380420): engulfment and cell motility protein 2 [K18985]
* EXOC5 (120403595): exocyst complex component 5 isoform X1 [K19984]
* VPS11 (120375689): vacuolar protein sorting-associated protein 11 homolog isoform X1 [K20179]
* HMBS (120375690): porphobilinogen deaminase isoform X1 [K20179]
* VPS16 (120406344): vacuolar protein sorting-associated protein 16 homolog [K20180]
* VPS18 (120405181): vacuolar protein sorting-associated protein 18 homolog [K20181]
* VPS33A (120386142): vacuolar protein sorting-associated protein 33A [K20182]
* VPS39 (120404327): vam6/Vps39-like protein isoform X1 [K20183]
* VPS41 (120398027): vacuolar protein sorting-associated protein 41 homolog isoform X1 [K20184]
* GCC2 (120402144): GRIP and coiled-coil domain-containing protein 2 isoform X1 [K20282]
* PIK3CG (120392244): phosphatidylinositol 4,5-bisphosphate 3-kinase catalytic subunit gamma isoform [K21289; EC 2.7.1.153]
* FYCO1 (120396955): FYVE and coiled-coil domain-containing protein 1 isoform X1 [K21954]
* PLEKHM1 (120385059): pleckstrin homology domain-containing family M member 1 isoform X1 [K23282]
* DNM2 (120391310): dynamin-2 isoform X1 [K23484; EC 3.6.5.5]
* KPNA4 (120372021): importin subunit alpha-4/3 [K23583]
* KPNA3 (120384822): importin subunit alpha-4/3 [K23583]
* WASL (120388775): neural Wiskott-Aldrich syndrome protein isoform X1 [K23612]
* ABI1 (120396765): abl interactor 1 [K23649]
* AHNAK (120369383): neuroblast differentiation-associated protein AHNAK [K23934]
* AHNAK2 (120403110): neuroblast differentiation-associated protein AHNAK [K23934]
* ACBD3 (120401915): Golgi resident protein GCP60 [K23935]
* STX10 (120391185): syntaxin-10 isoform X1 [K23937]
* FHOD1 (120384461): FH1/FH2 domain-containing protein 1 isoform X1 [K23938]
* KPNA1 (120401031): importin subunit alpha-5 [K23940]
